Organism: Zea mays
Source: MapMan bin assignment (PLAZA 5.0)

Genes assigned to this bin (3):
- LOC100280033 (uncharacterized LOC100280033)
- Zm00001eb031460
- Zm00001eb432290

MapMan bin: RNA processing > RNA modification > N6-threonylcarbamoylation > KEOPS/EKC threonylcarbamoyl-AMP synthase complex > component BUD32
Identifier: 16.5.2.2.2
Parent bin: RNA processing > RNA modification > N6-threonylcarbamoylation > KEOPS/EKC threonylcarbamoyl-AMP synthase complex
